Thiamine diphosphate biosynthesis in [Clostridium] aminophilum

Class: Cofactor biosynthesis. Proteins placed by automatic annotation (unreviewed entries).

Sub-pathway: 4-methyl-5-(2-phosphoethyl)-thiazole from 5-(2-hydroxyethyl)-4-methylthiazole
Step 1 of 1: hydroxyethylthiazole kinase (EC 2.7.1.50). Genes: thiM (SAMN04487771_10439, A0A1I0H665)
  5-(2-hydroxyethyl)-4-methylthiazole + ATP = 4-methyl-5-(2-phosphooxyethyl)-thiazole + ADP + H(+) [RHEA:24212]

Sub-pathway: thiamine phosphate from 4-amino-2-methyl-5-diphosphomethylpyrimidine and 4-methyl-5-(2-phosphoethyl)-thiazole
Step 1 of 1: thiamine phosphate synthase (EC 2.5.1.3). Genes: thiE (SAMN04487771_10438, A0A1I0H3S4)
  4-methyl-5-(2-phosphooxyethyl)-thiazole + 4-amino-2-methyl-5-(diphosphooxymethyl)pyrimidine + H(+) = thiamine phosphate + diphosphate [RHEA:22328]
  2-[(2R,5Z)-2-carboxy-4-methylthiazol-5(2H)-ylidene]ethyl phosphate + 4-amino-2-methyl-5-(diphosphooxymethyl)pyrimidine + 2 H(+) = thiamine phosphate + CO2 + diphosphate [RHEA:47844]
  2-(2-carboxy-4-methylthiazol-5-yl)ethyl phosphate + 4-amino-2-methyl-5-(diphosphooxymethyl)pyrimidine + 2 H(+) = thiamine phosphate + CO2 + diphosphate [RHEA:47848]

Not placed at a step:
Member: tRNA uracil 4-sulfurtransferase (EC 2.8.1.4). Genes: thiI (SAMN04487771_101018, A0A1I0D3A1)
  [ThiI sulfur-carrier protein]-S-sulfanyl-L-cysteine + a uridine in tRNA + 2 reduced [2Fe-2S]-[ferredoxin] + ATP + H(+) = [ThiI sulfur-carrier protein]-L-cysteine + a 4-thiouridine in tRNA + 2 oxidized [2Fe-2S]-[ferredoxin] + AMP + diphosphate [RHEA:24176]
  [ThiS sulfur-carrier protein]-C-terminal Gly-Gly-AMP + S-sulfanyl-L-cysteinyl-[cysteine desulfurase] + AH2 = [ThiS sulfur-carrier protein]-C-terminal-Gly-aminoethanethioate + L-cysteinyl-[cysteine desulfurase] + A + AMP + 2 H(+) [RHEA:43340]
